Factors involved in megakaryocyte development and platelet production

Organism: Mus musculus
Source: Reactome R-MMU-983231

Inferred computationally, by protein orthology, from the curated human pathway; names of forms and residue numbers follow that pathway's proteins.

PMID: 10613901, 12871295, 17934486, 17635743, 16856888, 14702636, 16118320, 16322778, 15665109, 15354260

Parent pathway: Hemostasis
Sub-pathways:
- Kinesins

Steps, following the curated links (steps without a link are placed after those that make their inputs):

1. EHD proteins interact with Rabenosyn-5
Equation: ZFYVE20 (Rbsn) + C-terminal EH domain containing proteins → C-terminal EH domain containing proteins:Rabenosyn-5
Location: endosome membrane
Where:
  C-terminal EH domain containing proteins = any of EHD1, EHD2, EHD3
  C-terminal EH domain containing proteins:Rabenosyn-5 = complex of ZFYVE20 (Rbsn), C-terminal EH domain containing proteins
PMID: 15020713, 9303539, 16155252, 17233914
Followed by: step 2

2. Rabenosyn-5 connects Rab5 to VPS-45
Equation: ZFYVE20 (Rbsn) + VPS45 + RAB5A → Rabenosyn-5:VPS-45
Location: endosome membrane
Where:
  Rabenosyn-5:VPS-45 = complex of ZFYVE20 (Rbsn), VPS45, RAB5A
PMID: 11062261, 10559924, 10811830

3. RAD51B binds RAD51C
Equation: RAD51B + RAD51C → RAD51B:RAD51C
Location: nucleoplasm
Where:
  RAD51B:RAD51C = complex of RAD51B, RAD51C
PMID: 11744692, 15902993, 12427746
Followed by: step 4

4. RAD51B:RAD51C binds single-stranded DNA
Equation: RAD51B:RAD51C + Single-stranded DNA → RAD51B:RAD51C:Single-stranded DNA
Location: nucleoplasm
Where:
  RAD51B:RAD51C:Single-stranded DNA = complex of RAD51B:RAD51C, Single-stranded DNA
PMID: 11751636, 10915877

5. ITPK1 converts Ins-1,3,4-P3 to Ins-1,3,4,6-P4
Equation: ATP + I(1,3,4)P3 → ADP + I(1,3,4,6)P4
Location: cytosol
Catalyst: ITPK1, inositol-1,3,4-trisphosphate 6-kinase activity (EC 2.7.1.159)
Where:
  I(1,3,4)P3 = 1D-myo-inositol 1,3,4-trisphosphate(6-)
  I(1,3,4,6)P4 = myo-inositol 1,3,4,6-tetrakisphosphate(8-)
PMID: 11042108, 18272466

6. Dual-specific AKAPs bind type I and II PKA regulatory subunits
Equation: PKA tetramer + Dual-specific AKAPs → Dual-specific AKAPs:PKA tetramer
Location: cytosol
Where:
  PKA tetramer = complex of 2 PKA regulatory subunit, 2 PKA catalytic subunit
  PKA regulatory subunit = any of Prkar1a, Prkar1b, Prkar2a(2-404), Prkar2b
  PKA catalytic subunit = any of Prkaca, Prkacb
  Dual-specific AKAPs = any of AKAP1, AKAP10
  Dual-specific AKAPs:PKA tetramer = complex of PKA tetramer, Dual-specific AKAPs
PMID: 9326583, 9065479, 11788480, 15488188

7. ITPK1 converts Ins-3,4,5,6-P4 to Ins-1,3,4,5,6-P5
Equation: ATP + I(3,4,5,6)P4 → I(1,3,4,5,6)P5 + ADP
Location: cytosol
Catalyst: ITPK1, inositol-3,4,5,6-tetrakisphosphate 1-kinase activity (EC 2.7.1.134)
Where:
  I(3,4,5,6)P4 = 1D-myo-inositol 3,4,5,6-tetrakisphosphate(8-)
  I(1,3,4,5,6)P5 = myo-inositol 1,3,4,5,6-pentakisphosphate(10-)
PMID: 18272466, 8662638, 17616525

8. HP1 alpha binds Histone H3K9(me)3
Equation: Cbx5 + Histone H3 methylated at lysine-9 → HP1alpha:Histone H3 methylated at K9
Location: nucleoplasm
Where:
  Histone H3 methylated at lysine-9 = any of H3c8 (H3c1) {N6-methyl-L-lysine at 10}, H3c4 (H3c2)(2-136) {N6-methyl-L-lysine at 10}, MeK-H3F3A (H3-3a)
  MeK-H3F3A (H3-3a): with N6-methyl-L-lysine at 10
  HP1alpha:Histone H3 methylated at K9 = complex of Cbx5, Histone H3 methylated at lysine-9
PMID: 17224041, 11242053

9. Mitofusins trans-interact linking mitochondria prior to fusion
Equation: 2 Mitofusins → Mitofusin complex
Location: mitochondrial outer membrane
Where:
  Mitofusins = any of MFN2, MFN1
  Mitofusin complex = complex of 2 Mitofusins
PMID: 15899901, 11950885, 19052620, 17331506, 12527753, 15297672, 8204911

10. ZFPM proteins bind GATA proteins
Equation: GATA proteins + ZFPM1, ZFPM2 → ZFPM proteins:GATA proteins
Location: nucleoplasm
Where:
  GATA proteins = any of GATA1, Gata2, Gata3, GATA4, GATA5, GATA6
  ZFPM1, ZFPM2 = any of ZFPM1, Zfpm2
  ZFPM proteins:GATA proteins = complex of GATA proteins, ZFPM1, ZFPM2
PMID: 9927674, 9230307, 12700765, 15659346

11. DOCKs bind to RhoGEFs
Equation: DOCK-GEFs + RAC1, CDC42 → DOCK-GEFs:RAC1, CDC42
Location: cytosol
Where:
  DOCK-GEFs = any of DOCK1, DOCK9, DOCK11, DOCK6, DOCK8, DOCK2, DOCK3, DOCK4, DOCK5, DOCK7, DOCK10
  RAC1, CDC42 = any of RAC1, CDC42
  DOCK-GEFs:RAC1, CDC42 = complex of DOCK-GEFs, RAC1, CDC42
PMID: 12432077, 15710388, 15247287, 14638695, 12134158, 17027967, 17196961, 16025104, 17765544

12. SH2B proteins bind JAK2
Equation: p-Y813-JAK2 (Jak2) + SH2B family → SH2B family:p-Y813-JAK2
Location: cytosol
Where:
  p-Y813-JAK2 (Jak2): with O4'-phospho-L-tyrosine at 813
  SH2B family = any of SH2B3, SH2B2, Sh2b1
  SH2B family:p-Y813-JAK2 = complex of p-Y813-JAK2 (Jak2), SH2B family
PMID: 15121872, 16914724, 9831170, 18618018, 19293402

13. REST recruits the BHC complex
Equation: BHC complex + REST:REST DNA binding sites → BHC complex:REST:REST DNA binding sites
Location: nucleoplasm
Where:
  BHC complex = complex of PHF21A, HMG20B, KDM1A, Hdac1:Hdac2, RCOR1
  Hdac1:Hdac2 = complex of Hdac1, Hdac2
  REST:REST DNA binding sites = complex of RCOR1, REST DNA binding sites
  BHC complex:REST:REST DNA binding sites = complex of BHC complex, REST:REST DNA binding sites
PMID: 12032298, 16150588, 16079794

14. Adenylate Kinase 3 is a GTP-AMP phosphotransferase
Equation: AMP + GTP → ADP + GDP
Location: mitochondrial matrix
Catalyst: AK3, nucleoside triphosphate adenylate kinase activity (EC 2.7.4.10)
PMID: 218813

15. ITPK1 converts Ins-1,3,4-P3 to Ins-1,3,4,5-P4
Equation: ATP + I(1,3,4)P3 → ADP + I(1,3,4,5)P4
Location: cytosol
Catalyst: ITPK1, inositol-1,3,4-trisphosphate 5-kinase activity (EC 2.7.1.159)
Where:
  I(1,3,4,5)P4 = 1D-myo-inositol 1,3,4,5-tetrakisphosphate(8-)
PMID: 11042108, 18272466

16. NFE2 binds the beta globin locus control region
Equation: NF-E2 + Promotor region of beta-globin → NF-E2:Promoter region of beta-globin
Location: nucleoplasm
Where:
  NF-E2 = complex of Small Maf family members, Nfe2
  Small Maf family members = any of MAFF, MAFG, Mafk
  NF-E2:Promoter region of beta-globin = complex of NF-E2, Promotor region of beta-globin
PMID: 8816476

17. JMJD1C demethylates H3K9 mono- and di-methylation
Equation: Histone H3 mono or di-methylated at K9 → Histone H3 mono- or unmethylated at K9
Location: nucleoplasm
Catalyst: JMJD1C, histone H3K9 demethylase activity (EC 1.14.11.66, 1.14.11.65)
Where:
  Histone H3 mono or di-methylated at K9 = any of Histone H3 with dimethylated lysine-9, Histone H3 methylated at lysine-9
  Histone H3 with dimethylated lysine-9 = any of Me2K10-Hist1h3a (H3c1), Me2K10-Hist1h3b (H3c2), Me2K10-H3f3a (H3-3a)
  Me2K10-Hist1h3a (H3c1): with N6,N6-dimethyl-L-lysine at 10
  Me2K10-Hist1h3b (H3c2): with N6,N6-dimethyl-L-lysine at 10
  Me2K10-H3f3a (H3-3a): with N6,N6-dimethyl-L-lysine at 10
  Histone H3 mono- or unmethylated at K9 = any of Histone H3 methylated at lysine-9, Histone H3
  Histone H3 = any of Hist1h3a (H3c1), H3c4 (H3c2)(1-136), H3f3a (H3-3a)
PMID: 20530532, 20526338

Members (sub-pathways included) (102): Ak3, Akap1, Akap10, Cbx5, Cdc42, Cenpe, Dock1, Dock10, Dock11, Dock2, Dock3, Dock4, Dock5, Dock6, Dock7, Dock8, Dock9, Ehd1, Ehd2, Ehd3, Gata1, Gata2, Gata3, Gata4, Gata5, Gata6, H3-3a, H3c1, H3c2, Hdac1, Hdac2, Hmg20b, Itpk1, Jak2, Jmjd1c, Kdm1a, Kif11, Kif12, Kif13b, Kif15, Kif16b, Kif18a, Kif18b, Kif19a, Kif1a, Kif1b, Kif1c, Kif20a, Kif20b, Kif21a, Kif21b, Kif22, Kif23, Kif26a, Kif26b, Kif27, Kif28, Kif2a, Kif2b, Kif2c, Kif3a, Kif3b, Kif3c, Kif4, Kif5a, Kif5b, Kif6, Kif9, Kifap3, Kifc1, Kifc2, Kifc5b, Klc1, Klc2, Klc3, Klc4, Maff, Mafg, Mafk, Mfn1, Mfn2, Nfe2, Phf21a, Prkaca, Prkacb, Prkar1a, Prkar1b, Prkar2a, Prkar2b, Rab5a, Rac1, Racgap1, Rad51b, Rad51c, Rbsn, Rcor1, Sh2b1, Sh2b2, Sh2b3, Vps45, Zfpm1, Zfpm2